Pentose phosphate pathway in Subsaximicrobium wynnwilliamsii

Class: Carbohydrate degradation. Proteins placed by automatic annotation (unreviewed entries).

Sub-pathway: D-glyceraldehyde 3-phosphate and beta-D-fructose 6-phosphate from D-ribose 5-phosphate and D-xylulose 5-phosphate (non-oxidative stage)
Step 2 of 3: transaldolase (EC 2.2.1.2). Genes: fsa (ESY86_06465, A0A5C6ZI69)
  D-sedoheptulose 7-phosphate + D-glyceraldehyde 3-phosphate = D-erythrose 4-phosphate + beta-D-fructose 6-phosphate [RHEA:17053]
